Organism: Nocardioides panzhihuensis. Proteins placed by automatic annotation (unreviewed entries).

Sub-pathway: L-alanine and anthranilate from L-kynurenine
Step 1 of 1: kynureninase (EC 3.7.1.3). Genes: kynU (BJ988_000720, A0A7Z0IQW0)
  L-kynurenine + H2O = anthranilate + L-alanine + H(+) [RHEA:16813]
  3-hydroxy-L-kynurenine + H2O = 3-hydroxyanthranilate + L-alanine + H(+) [RHEA:25143]

Pathway: L-kynurenine degradation (amino-acid degradation) in Nocardioides panzhihuensis.
